Pathway: Aminoacyl-tRNA biosynthesis - Betta splendens (Siamese fighting fish)
KEGG pathway bspl00970
Organism: Betta splendens (Siamese fighting fish) (Eukaryotes > Animals > Fishes > other Teleostei)
Genes are placed on KEGG's reference pathway by orthology. The organism may not use every step.
Class: Genetic Information Processing > Translation

[Reactions]
  L-Tyrosine => L-Tyrosyl-tRNA(Tyr). ATP + L-Tyrosine + tRNA(Tyr) <=> AMP + Diphosphate + L-Tyrosyl-tRNA(Tyr) (R02918, EC 6.1.1.1). Catalysed by tyrosyl-tRNA synthetase: yars2 (114857103), yars1 (114865275).
  L-Alanine => L-Alanyl-tRNA. ATP + L-Alanine + tRNA(Ala) <=> AMP + Diphosphate + L-Alanyl-tRNA (R03038, EC 6.1.1.7). Catalysed by alanyl-tRNA synthetase: aars2 (114857284), aars1 (114857760).
  L-Arginine => L-Arginyl-tRNA(Arg). ATP + L-Arginine + tRNA(Arg) <=> AMP + Diphosphate + L-Arginyl-tRNA(Arg) (R03646, EC 6.1.1.19). Catalysed by arginyl-tRNA synthetase: rars2 (114849887), rars1 (114869445).
  L-Asparagine => L-Asparaginyl-tRNA(Asn). ATP + L-Asparagine + tRNA(Asn) <=> AMP + Diphosphate + L-Asparaginyl-tRNA(Asn) (R03648, EC 6.1.1.22). Catalysed by asparaginyl-tRNA synthetase: nars1 (114867301), nars2 (114868600).
  L-Asparaginyl-tRNA(Asn) => L-Aspartyl-tRNA(Asn). L-Asparaginyl-tRNA(Asn) + L-Glutamate + Orthophosphate + ADP <=> L-Aspartyl-tRNA(Asn) + L-Glutamine + ATP + H2O (R04212, EC 6.3.5.6). Catalysed by aspartyl-tRNA(Asn)/glutamyl-tRNA(Gln) amidotransferase subunit A: qrsl1 (114848794); aspartyl-tRNA(Asn)/glutamyl-tRNA(Gln) amidotransferase subunit B: gatb (114859039); aspartyl-tRNA(Asn)/glutamyl-tRNA(Gln) amidotransferase subunit C: gatc (114862235).
  L-Cysteine => L-Cysteinyl-tRNA(Cys). ATP + L-Cysteine + tRNA(Cys) <=> AMP + Diphosphate + L-Cysteinyl-tRNA(Cys) (R03650, EC 6.1.1.16). Catalysed by cysteinyl-tRNA synthetase: cars1 (114852004), cars2 (114869713).
  L-Glutamine => Glutaminyl-tRNA. ATP + L-Glutamine + tRNA(Gln) <=> AMP + Diphosphate + Glutaminyl-tRNA (R03652, EC 6.1.1.18). Catalysed by glutaminyl-tRNA synthetase: qars1 (114858279).
  Glutaminyl-tRNA => L-Glutamyl-tRNA(Gln). Glutaminyl-tRNA + L-Glutamate + Orthophosphate + ADP <=> L-Glutamyl-tRNA(Gln) + L-Glutamine + ATP + H2O (R03905, EC 6.3.5.7). Catalysed by aspartyl-tRNA(Asn)/glutamyl-tRNA(Gln) amidotransferase subunit A: qrsl1; aspartyl-tRNA(Asn)/glutamyl-tRNA(Gln) amidotransferase subunit B: gatb; aspartyl-tRNA(Asn)/glutamyl-tRNA(Gln) amidotransferase subunit C: gatc.
  Glycine => Glycyl-tRNA(Gly). ATP + Glycine + tRNA(Gly) <=> AMP + Diphosphate + Glycyl-tRNA(Gly) (R03654, EC 6.1.1.14). Catalysed by glycyl-tRNA synthetase: 114854397.
  L-Histidine => L-Histidyl-tRNA(His). ATP + L-Histidine + tRNA(His) <=> AMP + Diphosphate + L-Histidyl-tRNA(His) (R03655, EC 6.1.1.21). Catalysed by histidyl-tRNA synthetase: hars (114864913).
  L-Isoleucine => L-Isoleucyl-tRNA(Ile). ATP + L-Isoleucine + tRNA(Ile) <=> AMP + Diphosphate + L-Isoleucyl-tRNA(Ile) (R03656, EC 6.1.1.5). Catalysed by isoleucyl-tRNA synthetase: iars2 (114848123), iars1 (114855013).
  L-Leucine => L-Leucyl-tRNA. ATP + L-Leucine + tRNA(Leu) <=> AMP + Diphosphate + L-Leucyl-tRNA (R03657, EC 6.1.1.4). Catalysed by leucyl-tRNA synthetase: lars2 (114842476), 114870080.
  L-Lysine => L-Lysyl-tRNA. ATP + L-Lysine + tRNA(Lys) <=> AMP + Diphosphate + L-Lysyl-tRNA (R03658, EC 6.1.1.6). Catalysed by lysyl-tRNA synthetase, class II: kars1 (114852563).
  L-Methionine => L-Methionyl-tRNA. ATP + L-Methionine + tRNA(Met) <=> AMP + Diphosphate + L-Methionyl-tRNA (R03659, EC 6.1.1.10). Catalysed by methionyl-tRNA synthetase: mars1 (114855707), mars2 (114864163).
  L-Methionyl-tRNA + 10-Formyltetrahydrofolate <=> Tetrahydrofolate + N-Formylmethionyl-tRNA (R03940, EC 2.1.2.9). Catalysed by methionyl-tRNA formyltransferase: mtfmt (114852144).
  L-Phenylalanine => L-Phenylalanyl-tRNA(Phe). ATP + L-Phenylalanine + tRNA(Phe) <=> AMP + Diphosphate + L-Phenylalanyl-tRNA(Phe) (R03660, EC 6.1.1.20). Catalysed by phenylalanyl-tRNA synthetase alpha chain: fars2 (114854277), farsa (114860216); phenylalanyl-tRNA synthetase beta chain: farsb (114867691).
  L-Proline => L-Prolyl-tRNA(Pro). ATP + L-Proline + tRNA(Pro) <=> AMP + Diphosphate + L-Prolyl-tRNA(Pro) (R03661, EC 6.1.1.15). Catalysed by prolyl-tRNA synthetase: pars2 (114853328); bifunctional glutamyl/prolyl-tRNA synthetase: eprs1 (114852079).
  L-Serine => L-Seryl-tRNA(Ser). ATP + L-Serine + tRNA(Ser) <=> AMP + Diphosphate + L-Seryl-tRNA(Ser) (R03662, EC 6.1.1.11). Catalysed by seryl-tRNA synthetase: sars1 (114859187), sars2 (114868131).
  L-Threonine => L-Threonyl-tRNA(Thr). ATP + L-Threonine + tRNA(Thr) <=> AMP + Diphosphate + L-Threonyl-tRNA(Thr) (R03663, EC 6.1.1.3). Catalysed by threonyl-tRNA synthetase: tars3 (114852112), tars1 (114862906).
  L-Tryptophan => L-Tryptophanyl-tRNA(Trp). ATP + L-Tryptophan + tRNA(Trp) <=> AMP + Diphosphate + L-Tryptophanyl-tRNA(Trp) (R03664, EC 6.1.1.2). Catalysed by tryptophanyl-tRNA synthetase: wars2 (114847639).
  L-Valine => L-Valyl-tRNA(Val). ATP + L-Valine + tRNA(Val) <=> AMP + Diphosphate + L-Valyl-tRNA(Val) (R03665, EC 6.1.1.9). Catalysed by valyl-tRNA synthetase: vars1 (114842893), vars2 (114865255).
  L-Aspartate => L-Aspartyl-tRNA(Asp). tRNA(Asp) + L-Aspartate + ATP <=> L-Aspartyl-tRNA(Asp) + Diphosphate + AMP (R05577, EC 6.1.1.12). Catalysed by aspartyl-tRNA synthetase: dars2 (114844275); aspartyl-tRNA synthetase: dars1 (114847303).
  L-Glutamate => L-Glutamyl-tRNA(Glu). tRNA(Glu) + L-Glutamate + ATP <=> L-Glutamyl-tRNA(Glu) + Diphosphate + AMP (R05578, EC 6.1.1.17). Catalysed by glutamyl-tRNA synthetase: ears2 (114853959); bifunctional glutamyl/prolyl-tRNA synthetase: eprs1.
  L-Serine => L-Seryl-tRNA(Sec). ATP + L-Serine + tRNA(Sec) <=> AMP + Diphosphate + L-Seryl-tRNA(Sec) (R08218, EC 6.1.1.11). Catalysed by seryl-tRNA synthetase: sars1, sars2.
  L-Seryl-tRNA(Sec) => O-Phosphoseryl-tRNA(Sec). L-Seryl-tRNA(Sec) + ATP <=> O-Phosphoseryl-tRNA(Sec) + ADP (R08223, EC 2.7.1.164). Catalysed by O-phosphoseryl-tRNA(Sec) kinase: pstk (114845930).
  O-Phosphoseryl-tRNA(Sec) => L-Selenocysteinyl-tRNA(Sec). O-Phosphoseryl-tRNA(Sec) + Selenophosphoric acid + H2O <=> L-Selenocysteinyl-tRNA(Sec) + 2 Orthophosphate (R08224, EC 2.9.1.2). Catalysed by O-phospho-L-seryl-tRNASec:L-selenocysteinyl-tRNA synthase: sepsecs (114868509).
